EMBL GEMs cyanobacterium endosymbiont of Epithemia turgida isolate EtSB Lake Yunoko: Threonine and Lysine Metabolism
Organism: cyanobacterium endosymbiont of Epithemia turgida isolate EtSB Lake Yunoko
9 reactions and 10 genes.
The model file names no subsystems; reactions are grouped by the subsystem or pathway that their identifiers have in BiGG, VMH, KEGG or MetaCyc, so a group may be only a fragment of its pathway.

reaction | equation | compartment | EC | gene rule | PMID
Aspartate kinase | L-Aspartate + ATP <-> 4-Phospho-L-aspartate + ADP | cytosol | 2.7.2.4 | WP_044107145.1 | -
Diaminopimelate epimerase | LL-2,6-Diaminoheptanedioate <-> Meso-2,6-Diaminoheptanedioate | cytosol | 5.1.1.7 | WP_044106999.1 | -
Diaminopimelate decarboxylase | Meso-2,6-Diaminoheptanedioate + H+ -> CO2 + L-Lysine | cytosol | 4.1.1.20 | WP_044107059.1 | -
Lysine decarboxylase | H+ + L-Lysine -> 1,5-Diaminopentane + CO2 | cytosol | 4.1.1.18 | WP_044106803.1 | -
Dihydrodipicolinate synthase | L-Aspartate 4-semialdehyde + Pyruvate -> 2,3-Dihydrodipicolinate + H+ + 2 H2O | cytosol | - | WP_044106236.1 | -
Dihydrodipicolinate reductase (NADPH) | 2,3-Dihydrodipicolinate + H+ + NADPH -> NADP+ + 2,3,4,5-Tetrahydrodipicolinate | cytosol | 1.3.1.26 | WP_044106399.1 | -
Homoserine kinase | ATP + L-Homoserine -> ADP + H+ + O-Phospho-L-homoserine | cytosol | 2.7.1.39 | WP_052470652.1 | -
Threonine synthase | H2O + O-Phospho-L-homoserine -> Phosphate + L-Threonine | cytosol | 4.2.3.1 | WP_044105721.1 or WP_084220169.1 | -
Succinyldiaminopimelate transaminase | 2-Oxoglutarate + N-Succinyl-LL-2,6-diaminoheptanedioate <-> L-Glutamate + N-Succinyl-2-L-amino-6-oxoheptanedioate | cytosol | 2.6.1.17 | WP_044106144.1 | -